Organism: Mycobacterium vicinigordonae. Proteins placed by automatic annotation (unreviewed entries).

Sub-pathway: iminoaspartate from L-aspartate (oxidase route)
Step 1 of 1: L-aspartate oxidase (EC 1.4.3.16). Genes: H0P51_12950 (A0A7D6E5M5)
  L-aspartate + O2 = iminosuccinate + H2O2 [RHEA:25876]

Sub-pathway: nicotinate D-ribonucleotide from nicotinate
Step 1 of 1: nicotinate phosphoribosyltransferase (EC 6.3.4.21). Genes: H0P51_20285 (A0A7D6IQ06)
  5-phospho-alpha-D-ribose 1-diphosphate + nicotinate + ATP + H2O = nicotinate beta-D-ribonucleotide + ADP + phosphate + diphosphate [RHEA:36163]

Sub-pathway: nicotinate D-ribonucleotide from quinolinate
Step 1 of 1: nicotinate-nucleotide diphosphorylase (carboxylating) (EC 2.4.2.19). Genes: H0P51_12955 (A0A7D6E155)
  nicotinate beta-D-ribonucleotide + CO2 + diphosphate = quinolinate + 5-phospho-alpha-D-ribose 1-diphosphate + 2 H(+) [RHEA:12733]

Sub-pathway: deamido-NAD(+) from nicotinate D-ribonucleotide
Step 1 of 1: nicotinate-nucleotide adenylyltransferase (EC 2.7.7.18). Genes: nadD (H0P51_18960, A0A7D6DWP1)
  nicotinate beta-D-ribonucleotide + ATP + H(+) = deamido-NAD(+) + diphosphate [RHEA:22860]

Sub-pathway: NAD(+) from deamido-NAD(+) (L-Gln route)
Step 1 of 1: NAD(+) synthase (glutamine-hydrolyzing) (EC 6.3.5.1). Genes: nadE (H0P51_19015, A0A7D6IK11)
  deamido-NAD(+) + L-glutamine + ATP + H2O = L-glutamate + AMP + diphosphate + NAD(+) + H(+) [RHEA:24384]

Not placed at a step:
Other members. Genes: nadA (H0P51_12945, A0A7D6ECK1)

Pathway: NAD(+) biosynthesis (cofactor biosynthesis) in Mycobacterium vicinigordonae.
